EMBL GEMs Streptomyces thermoautotrophicus UBT1: Murein Recycling
Organism: Streptomyces thermoautotrophicus UBT1
16 reactions and 8 genes.
The model file names no subsystems; reactions are grouped by the subsystem or pathway that their identifiers have in BiGG, VMH, KEGG or MetaCyc, so a group may be only a fragment of its pathway.

1. D-alanine-D-alanine dipeptidase, EC 3.4.13.22
   D-Alanyl-D-alanine + H2O -> 2 D-Alanine  (cytosol)
   Genes: WP_079101904.1

2. Murein D,D-endopeptidase (murein5px4p) (periplasm)
   H2O + Two disacharide linked murein units, pentapeptide crosslinked tetrapeptide (A2pm->D-ala) (middle of chain) -> Two linked disacharide pentapeptide and tetrapeptide murein units (uncrosslinked, middle of chain)  (periplasm)
   Genes: WP_079102017.1

3. Murein D,D-endopeptidase (murein4px4px4p) (periplasm)
   H2O + Three disacharide linked murein units (tetrapeptide crosslinked tetrapeptide (A2pm->D-ala) & tetrapeptide corsslinked tetrapeptide (A2pm->D-ala)) (middle of chain) -> Three disacharide linked murein units (tetrapeptide crosslinked tetrapeptide (A2pm->D-ala), one uncrosslinked tetrapaptide) (middle of chain)  (periplasm)
   Genes: WP_079102017.1

4. Murein lytic transglycosylase (murein4px4p4p) (periplasm)
   Three disacharide linked murein units (tetrapeptide crosslinked tetrapeptide (A2pm->D-ala), one uncrosslinked tetrapaptide) (middle of chain) -> N-Acetyl-D-glucosamine(anhydrous)N-Acetylmuramyl-tetrapeptide + Two disacharide linked murein units, tetrapeptide corsslinked tetrapeptide (A2pm->D-ala) (middle of chain)  (periplasm)
   Genes: WP_079045876.1

5. N-Acetyl-D-glucosamine(anhydrous)N-Acetylmuramyl-tetrapeptide amidase (periplasm)
   N-Acetyl-D-glucosamine(anhydrous)N-Acetylmuramyl-tetrapeptide + H2O -> L-alanine-D-glutamate-meso-2,6-diaminoheptanedioate-D-alanine + N-Acetyl-D-glucosamine(anhydrous)N-Acetylmuramic acid  (periplasm)
   Genes: WP_067069126.1

6. Tetrapeptide L,D-carboxypeptidase (periplasm)
   L-alanine-D-glutamate-meso-2,6-diaminoheptanedioate-D-alanine + H2O -> L-alanine-D-glutamate-meso-2,6-diaminoheptanedioate + D-Alanine  (periplasm)

7. GlcNAc-anhMurNAc transport in via proton symport (periplasm)
   N-Acetyl-D-glucosamine(anhydrous)N-Acetylmuramic acid [periplasm] + H+ [periplasm] -> N-Acetyl-D-glucosamine(anhydrous)N-Acetylmuramic acid [cytosol] + H+ [cytosol]

8. N-Acetyl-D-glucosamine(anhydrous)N-Acetylmuramyl beta -1,4-N-acetylglucosaminidase
   N-Acetyl-D-glucosamine(anhydrous)N-Acetylmuramic acid + H2O -> N-Acetyl-D-glucosamine + 1,6-anhydrous-N-Acetylmuramate  (cytosol)

9. N-acetylglucosamine kinase, EC 2.7.1.59
   N-Acetyl-D-glucosamine + ATP -> N-Acetyl-D-glucosamine 6-phosphate + ADP + H+  (cytosol)

10. 1,6-anhydrous-N-Acetylmuramate kinase
   1,6-anhydrous-N-Acetylmuramate + ATP + H2O -> N-acetylmuramate 6-phosphate + ADP + H+  (cytosol)

11. Murein D,D-endopeptidase (murein4px4p) (periplasm)
   H2O + Two disacharide linked murein units, tetrapeptide corsslinked tetrapeptide (A2pm->D-ala) (middle of chain) -> Two linked disacharide tetrapeptide murein units (uncrosslinked, middle of chain)  (periplasm)
   Genes: WP_079102017.1

12. Murein lytic transglycosylase (murein4p4p) (periplasm)
   Two linked disacharide tetrapeptide murein units (uncrosslinked, middle of chain) -> 2 N-Acetyl-D-glucosamine(anhydrous)N-Acetylmuramyl-tetrapeptide  (periplasm)
   Genes: WP_079045876.1

13. Murein L,D-endopeptidase (murein5px3p) (periplasm)
   H2O + Two disacharide linked murein units, pentapeptide corsslinked tripeptide (A2pm->A2pm) (middle of chain) -> Two linked disacharide pentapeptide and tripeptide murein units (uncrosslinked, middle of chain)  (periplasm)
   Genes: WP_066885545.1 or WP_066887135.1 or WP_067067917.1 or WP_079046225.1

14. Murein lytic transglycosylase (murein4p3p) (periplasm)
   Two linked disacharide tetrapeptide and tripeptide murein units (uncrosslinked, middle of chain) -> N-Acetyl-D-glucosamine(anhydrous)N-Acetylmuramyl-tripeptide + N-Acetyl-D-glucosamine(anhydrous)N-Acetylmuramyl-tetrapeptide  (periplasm)
   Genes: WP_079045876.1

15. N-Acetyl-D-glucosamine(anhydrous)N-Acetylmuramyl-tripeptide amidase (periplasm)
   N-Acetyl-D-glucosamine(anhydrous)N-Acetylmuramyl-tripeptide + H2O -> L-alanine-D-glutamate-meso-2,6-diaminoheptanedioate + N-Acetyl-D-glucosamine(anhydrous)N-Acetylmuramic acid  (periplasm)
   Genes: WP_067069126.1

16. Murein lytic transglycosylase (murein3p3p) (periplasm)
   Two linked disacharide tripeptide murein units (uncrosslinked, middle of chain) -> 2 N-Acetyl-D-glucosamine(anhydrous)N-Acetylmuramyl-tripeptide  (periplasm)
   Genes: WP_079045876.1